EMBL GEMs Desulfovermiculus halophilus DSM 18834: Amino Acid Metabolism
Organism: Desulfovermiculus halophilus DSM 18834
10 reactions and 8 genes.
The model file names no subsystems; reactions are grouped by the subsystem or pathway that their identifiers have in BiGG, VMH, KEGG or MetaCyc, so a group may be only a fragment of its pathway.

reaction | equation | compartment | EC | gene rule | PMID
ALAD_L: L-alanine dehydrogenase | L-Alanine + H2O + NAD+ → H+ + NADH + Ammonium + Pyruvate | cytosol | 1.4.1.1 | WP_027370507.1 | -
CITMS: Citramalate synthase | Acetyl-CoA + H2O + Pyruvate → CoA + H+ + Citramalate | cytosol | - | WP_034623150.1 | -
CITCIa: Citramalate dehydratase | Citramalate ⇌ H2O + Citraconate | cytosol | - | - | -
CITCIb: 3-methylmalate hydratase | H2O + Citraconate ⇌ D-erythro-3-Methylmalate | cytosol | 4.2.1.35 | - | -
3MMD: 3-methylmalate dehydrogenase | NAD+ + D-erythro-3-Methylmalate → H+ + NADH + 2-methyl-3-oxosuccinate | cytosol | 1.1.1 | - | -
MOSDC: 2-methyl-3-oxosuccinate decarboxylation | H+ + 2-methyl-3-oxosuccinate → 2-Oxobutanoate + CO2 | cytosol | 4.1.1.3 | none (spontaneous) | -
LDAPAT: LL-diaminopimelate aminotransferase | LL-2,6-Diaminoheptanedioate + 2-Oxoglutarate → L-Glutamate + H+ + H2O + 2,3,4,5-Tetrahydrodipicolinate | cytosol | 2.6.1.83 | WP_027369651.1 | -
ORNTAC: Ornithine transacetylase | N2-Acetyl-L-ornithine + L-Glutamate ⇌ N-Acetyl-L-glutamate + Ornithine | cytosol | 2.3.1.35 | WP_027369261.1 or WP_027370521.1 | -
PACCOAL2: Phenylacetate-CoA ligase (hydroxyphenylacetate) | ATP + CoA + 4-Hydroxyphenylacetate → AMP + Diphosphate + 4 Hydroxyphenylacetyl CoA C29H42N7O18P3S | cytosol | 6.2.1.- | WP_027369482.1 or WP_027369741.1 or WP_034621375.1 | -
PACCOAL3: Phenylacetate-CoA ligase (indoleacetate) | ATP + CoA + Indole 3 acetate → AMP + Diphosphate + S-2-(indol-3-yl)acetyl-CoA | cytosol | - | WP_027369482.1 or WP_027369741.1 or WP_034621375.1 | -

Genes: WP_027370507.1, WP_034623150.1, WP_027369651.1, WP_027369261.1, WP_027370521.1, WP_027369482.1, WP_027369741.1, WP_034621375.1